Nitrate reduction (assimilation) in Oceanimonas doudoroffii

Class: Nitrogen metabolism. Proteins placed by automatic annotation (unreviewed entries).

Other members. Genes: B6S08_09220 (A0A233RJS5)
